MapMan bin: Photosynthesis > photophosphorylation > chlororespiration > NADH dehydrogenase-like (NDH) complex > subcomplex B
Species: Lotus japonicus
Database: MapMan bin assignment (PLAZA 5.0)
Identifier: 1.1.8.1.3
Parent bin: Photosynthesis > photophosphorylation > chlororespiration > NADH dehydrogenase-like (NDH) complex
Child terms with annotated genes: Photosynthesis > photophosphorylation > chlororespiration > NADH dehydrogenase-like (NDH) complex > subcomplex B > component PnsB1/NDF1 (1); Photosynthesis > photophosphorylation > chlororespiration > NADH dehydrogenase-like (NDH) complex > subcomplex B > component PnsB2/NDF2 (1); Photosynthesis > photophosphorylation > chlororespiration > NADH dehydrogenase-like (NDH) complex > subcomplex B > component PnsB3/NDF4 (1); Photosynthesis > photophosphorylation > chlororespiration > NADH dehydrogenase-like (NDH) complex > subcomplex B > component PnsB4/NDF6 (1); Photosynthesis > photophosphorylation > chlororespiration > NADH dehydrogenase-like (NDH) complex > subcomplex B > component PnsB5/NDH18 (1)

Photosynthesis > photophosphorylation > chlororespiration > NADH dehydrogenase-like (NDH) complex > subcomplex B > component PnsB1/NDF1 (1):
Lj3g0010338

Photosynthesis > photophosphorylation > chlororespiration > NADH dehydrogenase-like (NDH) complex > subcomplex B > component PnsB2/NDF2 (1):
Lj1g0023757

Photosynthesis > photophosphorylation > chlororespiration > NADH dehydrogenase-like (NDH) complex > subcomplex B > component PnsB3/NDF4 (1):
Lj3g0018342

Photosynthesis > photophosphorylation > chlororespiration > NADH dehydrogenase-like (NDH) complex > subcomplex B > component PnsB4/NDF6 (1):
- Lj1g0007284

Photosynthesis > photophosphorylation > chlororespiration > NADH dehydrogenase-like (NDH) complex > subcomplex B > component PnsB5/NDH18 (1):
Lj6g0001594
